One subsystem of EMBL GEMs Carnimonas nigrificans ATCC BAA 78, a genome-scale metabolic model of Carnimonas nigrificans ATCC BAA 78: 45 reactions and 26 genes.
The model file names no subsystems; reactions are grouped by the subsystem or pathway that their identifiers have in BiGG, VMH, KEGG or MetaCyc, so a group may be only a fragment of its pathway.

1. Acetaldehyde reversible transport
   Acetaldehyde [extracellular space] <-> Acetaldehyde [cytosol]
   Genes: none (spontaneous)

2. L alanine reversible transport via proton symport
   L-Alanine [extracellular space] + H+ [extracellular space] <-> L-Alanine [cytosol] + H+ [cytosol]
   Genes: WP_025732454.1 or WP_025733278.1

3. Alanine-Sodium symporter
   L-Alanine [extracellular space] + Sodium [extracellular space] -> L-Alanine [cytosol] + Sodium [cytosol]
   Genes: WP_025732454.1

4. L arganine reversible transport via proton symport
   L-Arginine [extracellular space] + H+ [extracellular space] -> L-Arginine [cytosol] + H+ [cytosol]
   Genes: WP_025733963.1

5. ARGtiDF
   L-Arginine [extracellular space] <-> L-Arginine [cytosol]
   Genes: WP_025732648.1

6. Aspartate transport via proton symport (2 H)
   L-Aspartate [extracellular space] + 2 H+ [extracellular space] -> L-Aspartate [cytosol] + 2 H+ [cytosol]
   Genes: WP_025732026.1

7. Benzoate transport (diffusion)
   Benzoate [extracellular space] <-> Benzoate [cytosol]
   Genes: none (spontaneous)

8. Choline transport via proton symport
   Choline [extracellular space] + H+ [extracellular space] <-> Choline [cytosol] + H+ [cytosol]
   Genes: WP_025732262.1

9. CO2 transporter via diffusion
   CO2 [extracellular space] <-> CO2 [cytosol]
   Genes: none (spontaneous)

10. Cytidine transport in via sodium symport
   Cytidine [extracellular space] + Sodium [extracellular space] -> Cytidine [cytosol] + Sodium [cytosol]
   Genes: WP_025733908.1

11. Deoxycytidine transport in via proton symport
   Deoxycytidine [extracellular space] + H+ [extracellular space] -> Deoxycytidine [cytosol] + H+ [cytosol]
   Genes: WP_025733908.1

12. Fumarate transport via proton symport (2 H)
   Fumarate [extracellular space] + 2 H+ [extracellular space] -> Fumarate [cytosol] + 2 H+ [cytosol]
   Genes: WP_025732026.1

13. D-glucose transport in via proton symport
   D-Glucose [extracellular space] + H+ [extracellular space] -> D-Glucose [cytosol] + H+ [cytosol]
   Genes: WP_025732471.1 or WP_025733640.1

14. Glyceraldehyde facilitated diffusion
   D-Glyceraldehyde [extracellular space] <-> D-Glyceraldehyde [cytosol]
   Genes: WP_025733876.1

15. Glycerol transport via channel
   Glycerol [cytosol] <-> Glycerol [extracellular space]
   Genes: WP_025733876.1

16. Glycine reversible transport via proton symport
   Glycine [extracellular space] + H+ [extracellular space] <-> Glycine [cytosol] + H+ [cytosol]
   Genes: WP_025732454.1

17. Guanosine transport in via proton symport
   Guanosine [extracellular space] + H+ [extracellular space] -> Guanosine [cytosol] + H+ [cytosol]

18. H2O transport via diffusion
   H2O [extracellular space] <-> H2O [cytosol]
   Genes: none (spontaneous)

19. H2St
   Hydrogen sulfide [extracellular space] <-> Hydrogen sulfide [cytosol]
   Genes: none (spontaneous)

20. L-idonate transport via proton symport, reversible, EC 3.6.3
   H+ [extracellular space] + L-Idonate [extracellular space] <-> H+ [cytosol] + L-Idonate [cytosol]
   Genes: WP_025733475.1

21. Potassium reversible transport  via proton symport
   H+ [extracellular space] + Potassium [extracellular space] -> H+ [cytosol] + Potassium [cytosol]
   Genes: WP_025731956.1

22. Lactose transport via proton symport
   H+ [extracellular space] + Lactose [extracellular space] <-> H+ [cytosol] + Lactose [cytosol]
   Genes: WP_025733651.1

23. LYStiDF
   L-Lysine [extracellular space] <-> L-Lysine [cytosol]
   Genes: WP_025732648.1

24. Malate transport via proton symport (2 H)
   2 H+ [extracellular space] + L-Malate [extracellular space] -> 2 H+ [cytosol] + L-Malate [cytosol]
   Genes: WP_025732026.1

25. Nicotinic acid transport
   Nicotinate [extracellular space] -> Nicotinate [cytosol]

26. Sodium proton antiporter  HNA is 11
   Sodium [cytosol] + H+ [extracellular space] -> H+ [cytosol] + Sodium [extracellular space]
   Genes: WP_025731741.1 or WP_025732771.1 or WP_025732772.1 or WP_025732773.1 or WP_025732775.1 or WP_025733554.1 or WP_084055408.1

27. Ammonia reversible transport
   Ammonium [extracellular space] <-> Ammonium [cytosol]
   Genes: none (spontaneous)

28. NO transport (diffusion)
   Nitric oxide [extracellular space] <-> Nitric oxide [cytosol]

29. O2 transport  diffusion
   O2 [extracellular space] <-> O2 [cytosol]
   Genes: none (spontaneous)

30. Phosphate reversible transport via symport
   H+ [extracellular space] + Phosphate [extracellular space] <-> H+ [cytosol] + Phosphate [cytosol]
   Genes: WP_025732045.1

31. Pantothenate reversible transport via proton symport
   H+ [extracellular space] + (R)-Pantothenate [extracellular space] <-> H+ [cytosol] + (R)-Pantothenate [cytosol]
   Genes: WP_025732157.1

32. L proline reversible transport via proton symport
   H+ [extracellular space] + L-Proline [extracellular space] <-> H+ [cytosol] + L-Proline [cytosol]
   Genes: WP_025732414.1 or WP_025733690.1 or WP_034578259.1

33. Na+/Proline-L symporter
   Sodium [extracellular space] + L-Proline [extracellular space] -> Sodium [cytosol] + L-Proline [cytosol]
   Genes: WP_025732414.1

34. Pyridoxine transport via diffusion
   Pyridoxine [extracellular space] <-> Pyridoxine [cytosol]

35. Spermidine transport out via proton antiport
   Spermidine [cytosol] + H+ [extracellular space] -> H+ [cytosol] + Spermidine [extracellular space]

36. Succinate transport via proton symport (2 H)
   2 H+ [extracellular space] + Succinate [extracellular space] -> 2 H+ [cytosol] + Succinate [cytosol]
   Genes: WP_025732026.1

37. Succinate transport via proton symport
   H+ [extracellular space] + Succinate [extracellular space] <-> H+ [cytosol] + Succinate [cytosol]
   Genes: WP_025732163.1

38. Thymidine transport in via sodium symport
   Sodium [extracellular space] + Thymidine [extracellular space] -> Sodium [cytosol] + Thymidine [cytosol]
   Genes: WP_025733908.1

39. Thiamine transport in via proton symport
   H+ [extracellular space] + Thiamin [extracellular space] -> H+ [cytosol] + Thiamin [cytosol]

40. Urea transport via facilitate diffusion
   Urea [extracellular space] <-> Urea [cytosol]
   Genes: WP_025733876.1

41. Uridine transport in via proton symport
   H+ [extracellular space] + Uridine [extracellular space] -> H+ [cytosol] + Uridine [cytosol]
   Genes: WP_025733908.1

42. Uridine transport in via sodium symport
   Sodium [extracellular space] + Uridine [extracellular space] -> Sodium [cytosol] + Uridine [cytosol]
   Genes: WP_025733908.1

43. Xanthosine transport in via proton symport
   H+ [extracellular space] + Xanthosine [extracellular space] <-> H+ [cytosol] + Xanthosine [cytosol]

44. Ornithine transport via diffusion
   Ornithine [extracellular space] <-> Ornithine [cytosol]
   Genes: WP_025732648.1

45. Putrescine/ornithine antiporter
   Ornithine [cytosol] + Putrescine [extracellular space] <-> Putrescine [cytosol] + Ornithine [extracellular space]
   Genes: WP_025732648.1

Subsystem: Transport, extracellular